Organism: Marchantia polymorpha subsp. ruderalis. Proteins placed by automatic annotation (unreviewed entries).

Member: tRNA 4-demethylwyosine synthase (AdoMet-dependent) (EC 4.1.3.44). Genes: AXG93_3218s1230 (A0A176WGU0)
  N(1)-methylguanosine(37) in tRNA(Phe) + pyruvate + S-adenosyl-L-methionine = 4-demethylwyosine(37) in tRNA(Phe) + 5'-deoxyadenosine + L-methionine + CO2 + H2O [RHEA:36347]
Member: tRNA(Phe) 7-[(3-amino-3-carboxypropyl)-4-demethylwyosine(37)-N(4)]-methyltransferase (EC 2.1.1.282); tRNA(Phe) (4-demethylwyosine(37)-C(7)) aminocarboxypropyltransferase (EC 2.5.1.114). Genes: AXG93_313s1240 (A0A176VFY1)
  4-demethyl-7-[(3S)-3-amino-3-carboxypropyl]wyosine(37) in tRNA(Phe) + S-adenosyl-L-methionine = 7-[(3S)-3-amino-3-carboxypropyl]wyosine(37) in tRNA(Phe) + S-adenosyl-L-homocysteine + H(+) [RHEA:36635]
  4-demethylwyosine(37) in tRNA(Phe) + S-adenosyl-L-methionine = 4-demethyl-7-[(3S)-3-amino-3-carboxypropyl]wyosine(37) in tRNA(Phe) + S-methyl-5'-thioadenosine + H(+) [RHEA:36355]

Pathway: wybutosine-tRNA(Phe) biosynthesis (trna modification) in Marchantia polymorpha subsp. ruderalis.
